A KEGG organism pathway
Organism: Pseudomonas rhizosphaerae (Prokaryotes > Bacteria > other Gammaproteobacteria > Pseudomonas)
Projected from a reference pathway through KEGG orthologs, so not all of it need apply to this organism.

[Reactions]
- 2-Oxo-2,3-dihydrofuran-5-acetate => 3-Oxoadipate. 2-Oxo-2,3-dihydrofuran-5-acetate + H2O <=> 3-Oxoadipate (R02991, EC 3.1.1.24). Catalysed by 3-oxoadipate enol-lactonase: LT40_04405.
- Cyclohexane-1-carboxylate => trans-4-Hydroxycyclohexanecarboxylate. Cyclohexane-1-carboxylate + 2 Reduced ferredoxin + Oxygen + 2 H+ <=> trans-4-Hydroxycyclohexanecarboxylate + 2 Oxidized ferredoxin + H2O (R13327, EC 1.14.15.40). Catalysed by ferredoxin, 2Fe-2S: LT40_03555.
- 2-Hydroxymuconate <=> gamma-Oxalocrotonate (R03966, EC 5.3.2.6). Catalysed by 4-oxalocrotonate tautomerase: LT40_01480.
- 3-Oxoadipyl-CoA => Succinyl-CoA + Acetyl-CoA. Succinyl-CoA + Acetyl-CoA <=> CoA + 3-Oxoadipyl-CoA (R00829, EC 2.3.1.16, 2.3.1.174). Catalysed by acetyl-CoA acyltransferase: fadA (LT40_07385); 3-oxoadipyl-CoA thiolase: LT40_04390.
- 3,4-Dihydroxybenzoate => 3-Carboxy-cis,cis-muconate. 3,4-Dihydroxybenzoate + Oxygen <=> 3-Carboxy-cis,cis-muconate (R01631, EC 1.13.11.3). Catalysed by protocatechuate 3,4-dioxygenase, alpha subunit: LT40_19505; protocatechuate 3,4-dioxygenase, beta subunit: LT40_19500.
- 3-Carboxy-cis,cis-muconate => 2-Carboxy-2,5-dihydro-5-oxofuran-2-acetate. 2-Carboxy-2,5-dihydro-5-oxofuran-2-acetate <=> 3-Carboxy-cis,cis-muconate (R03307, EC 5.5.1.2). Catalysed by 3-carboxy-cis,cis-muconate cycloisomerase: LT40_04400, LT40_08105.
- 2-Carboxy-2,5-dihydro-5-oxofuran-2-acetate <=> 2-Oxo-2,3-dihydrofuran-5-acetate. 2-Carboxy-2,5-dihydro-5-oxofuran-2-acetate <=> 2-Oxo-2,3-dihydrofuran-5-acetate + CO2 (R03470, EC 4.1.1.44). Catalysed by 4-carboxymuconolactone decarboxylase: LT40_04410.
- Parapyruvate => Pyruvate. Parapyruvate <=> 2 Pyruvate (R00008, EC 4.1.3.17). Catalysed by 4-hydroxy-4-methyl-2-oxoglutarate aldolase: LT40_10835.
- 4-Hydroxybenzoate <=> 3,4-Dihydroxybenzoate. 4-Hydroxybenzoate + Oxygen + NADPH + H+ <=> 3,4-Dihydroxybenzoate + NADP+ + H2O (R01298, EC 1.14.13.2). Catalysed by p-hydroxybenzoate 3-monooxygenase: LT40_01450.
- 4-Hydroxybenzoyl-CoA => 4-Hydroxybenzoate. 4-Hydroxybenzoyl-CoA + H2O <=> 4-Hydroxybenzoate + CoA (R01301, EC 3.1.2.23). Catalysed by 4-hydroxybenzoyl-CoA thioesterase: LT40_05005.
- 3-Hydroxypimeloyl-CoA => 3-Oxopimeloyl-CoA. 3-Hydroxypimeloyl-CoA + NAD+ <=> 3-Oxopimeloyl-CoA + NADH + H+ (R05305, EC 1.1.1.35). Catalysed by 3-hydroxyacyl-CoA dehydrogenase / enoyl-CoA hydratase / 3-hydroxybutyryl-CoA epimerase / enoyl-CoA isomerase: fadB (LT40_07380).
- 3-Oxopimeloyl-CoA => Glutaryl-CoA. 3-Oxopimeloyl-CoA + CoA <=> Glutaryl-CoA + Acetyl-CoA (R05586, EC 2.3.1.16). Catalysed by acetyl-CoA acyltransferase: fadA.
- Glutaryl-CoA => Crotonoyl-CoA. Glutaryl-CoA + Electron-transferring flavoprotein <=> Crotonoyl-CoA + Reduced electron-transferring flavoprotein + CO2 (R02488, EC 1.3.8.6). Catalysed by glutaryl-CoA dehydrogenase: LT40_15815.
- Crotonoyl-CoA => (S)-3-Hydroxybutanoyl-CoA. (S)-3-Hydroxybutanoyl-CoA <=> Crotonoyl-CoA + H2O (R03026, EC 4.2.1.17). Catalysed by enoyl-CoA hydratase: LT40_07440; 3-hydroxyacyl-CoA dehydrogenase / enoyl-CoA hydratase / 3-hydroxybutyryl-CoA epimerase / enoyl-CoA isomerase: fadB.
- Acetoacetyl-CoA => Acetyl-CoA. 2 Acetyl-CoA <=> CoA + Acetoacetyl-CoA (R00238, EC 2.3.1.16, 2.3.1.9). Catalysed by acetyl-CoA C-acetyltransferase: LT40_08645, LT40_10600, LT40_11465, LT40_13605; acetyl-CoA acyltransferase: fadA.
- 4-Carboxy-4-hydroxy-2-oxoadipate <=> Oxaloacetate + Pyruvate (R00350, EC 4.1.3.17). Catalysed by 4-hydroxy-4-methyl-2-oxoglutarate aldolase: LT40_10835.

This pathway is Benzoate degradation - Pseudomonas rhizosphaerae.
KEGG pathway prh00362
Class: Metabolism > Xenobiotics biodegradation and metabolism
